GDP-L-fucose biosynthesis via de novo pathway in Nitrosococcus oceani ATCC 19707

Class: Nucleotide-sugar biosynthesis. Proteins placed by automatic annotation (unreviewed entries).

Sub-pathway: GDP-L-fucose from GDP-alpha-D-mannose
Step 2 of 2: GDP-L-fucose synthase (EC 1.1.1.271). Genes: fcl (Noc_1234, Q3JBR1)
  GDP-beta-L-fucose + NADP(+) = GDP-4-dehydro-alpha-D-rhamnose + NADPH + H(+) [RHEA:18885]
